Pathway: Hippo signaling pathway - multiple species - Eleginops maclovinus (Patagonian blennie)
KEGG pathway emac04392
Organism: Eleginops maclovinus (Patagonian blennie) (Eukaryotes > Animals > Fishes > other Teleostei)
Genes are placed on KEGG's reference pathway by orthology. The organism may not use every step.
Class: Environmental Information Processing > Signal transduction

Hippo signaling pathways control diverse aspects of cell proliferation, survival, and morphogenesis in eukaryotes. The core organization of these networks is conserved over a billion years of evolution, with related forms described in animals and fungi. In Drosophila and mammals, Hippo/MST co-operate with Mats/Mob1 and Salvador/WW45 to activate Warts/LATS, which negatively regulates Yorkie/YAP. Yorkie/YAP interact with Scalloped/TEAD to promote gene transcriptions and control organ size through the balance between cell proliferation and apoptosis. In C. elegans, WTS-1 YAP-1 EGL-44 axis is conserved and regulates thermotolerance and healthy lifespan. In S. cerevisiae, the LATS-related Dbf2 or Dbf20 kinase in complex with Mob1 controls mitotic exit and cytokinesis, and the Hippo/MST family of kinases, STE-20, modulates Tec1, the putative yeast TEAD ortholog.

Interactions and regulation (reference wiring, genes placed by orthology)
- dchs2/dchs1b/dchs1a indirectly activates the complex of wwc1 + nf2b/nf2a + frmd6/zgc:172136/134871285 [FRMD1].
- rassf1/134883125 [RASSF1] activates stk3.
- stk3 activates lats2/lats1 and mob1a/134868178 [MOB1] by phosphorylation.
- lats2/lats1 inhibits yap1/134872070 [YAP1] by phosphorylation.
- rassf6 inhibits stk3.
- fat4 indirectly activates the complex of wwc1 + nf2b/nf2a + frmd6/zgc:172136/134871285 [FRMD1].
- csnk1e/134878236 [CSNK1E] indirectly activates the complex of wwc1 + nf2b/nf2a + frmd6/zgc:172136/134871285 [FRMD1].
- wwc1 indirectly activates the complex of sav1 + stk3.
- rassf4a/rassf2b inhibits stk3.
- limd1a/wtip/ajuba inhibits sav1 and lats2/lats1.
- yap1/134872070 [YAP1] binds tead1a group (tead1a, tead1b, tead3a, 134859772 [TEAD], 134883463 [TEAD]).
- dchs2/dchs1b/dchs1a indirectly activates the complex of wwc1 + nf2b/nf2a.
- fat4 indirectly activates the complex of wwc1 + nf2b/nf2a.
- csnk1e/134878236 [CSNK1E] indirectly activates the complex of wwc1 + nf2b/nf2a.
- wwc1 indirectly activates the complex of sav1 + stk3.
- lats2/lats1 inhibits yap1/134872070 [YAP1].
- pak1 indirectly activates tead1a group.

Genes
- pak1 (134880087): LOW QUALITY PROTEIN: serine/threonine-protein kinase PAK 1 [K04409; EC 2.7.11.1]
- stk3 (134874710): serine/threonine kinase 3 [K04412]
- 134868178: MOB kinase activator 1 [K06685]
- mob1a (134873544): MOB kinase activator 1 [K06685]
- lats2 (134867253): serine\/threonine-protein kinase LATS2 [K08791; EC 2.7.11.1]
- lats1 (134876977): serine\/threonine-protein kinase LATS1 [K08791; EC 2.7.11.1]
- csnk1e (134871312): LOW QUALITY PROTEIN: casein kinase I [K08960; EC 2.7.11.1]
- 134878236: casein kinase I [K08960; EC 2.7.11.1]
- tead1a (134859087): transcriptional enhancer factor TEF-1a [K09448]
- 134859772: transcriptional enhancer factor TEF-3-like isoform X1 [K09448]
- tead1b (134863074): transcriptional enhancer factor TEF-1 isoform X1 [K09448]
- tead3a (134866773): transcriptional enhancer factor TEF-5 isoform X1 [K09448]
- 134883463: LOW QUALITY PROTEIN: transcriptional enhancer factor TEF-5-like [K09448]
- rassf1 (134882319): Ras association domain-containing protein 1 [K09850]
- 134883125: Ras association domain-containing protein 1 [K09850]
- rassf4a (134858503): Ras association domain-containing protein 2/4 [K09851]
- rassf2b (134874285): Ras association domain-containing protein 2/4 [K09851]
- rassf6 (134868454): Ras association domain-containing protein 6 [K09854]
- dchs2 (134864288): protocadherin-16/23 [K16507]
- dchs1b (134872145): protocadherin-16/23 [K16507]
- dchs1a (134879677): protocadherin-16/23 [K16507]
- fat4 (134860057): protocadherin Fat 4 [K16669]
- limd1a (134862017): LOW QUALITY PROTEIN: Wilms tumor protein 1-interacting protein [K16682]
- wtip (134863429): Wilms tumor protein 1-interacting protein homolog [K16682]
- ajuba (134872810): LOW QUALITY PROTEIN: LIM domain-containing protein ajuba [K16682]
- nf2b (134872681): NF2, moesin-ezrin-radixin like (MERLIN) tumor suppressor b [K16684]
- nf2a (134873935): LOW QUALITY PROTEIN: NF2, moesin-ezrin-radixin like (MERLIN) tumor suppressor a [K16684]
- wwc1 (134871944): protein KIBRA [K16685]
- sav1 (134881017): scaffold protein salvador [K16686]
- 134872070: transcriptional coactivator YAP1 [K16687]
- yap1 (134880242): transcriptional coactivator YAP1 [K16687]
- zgc:172136 (134859119): FERM domain-containing protein 1 [K16821]
- 134871285: FERM domain-containing protein 1 [K16821]
- frmd6 (134881679): FERM domain-containing protein 6 [K16822]
